Organism: Haloactinopolyspora alba. Proteins placed by automatic annotation (unreviewed entries).

Other members. Genes: CLV30_11469 (A0A2P8DVU5)

Pathway: glycosylphosphatidylinositol-anchor biosynthesis (glycolipid biosynthesis) in Haloactinopolyspora alba.
